Organism: Brevibacterium ravenspurgense. Proteins placed by automatic annotation (unreviewed entries).

Member: purine-nucleoside phosphorylase (EC 2.4.2.1). Genes: punA (Bravens_00690, A0A150HAG0)
  a purine 2'-deoxy-D-ribonucleoside + phosphate = a purine nucleobase + 2-deoxy-alpha-D-ribose 1-phosphate [RHEA:36431]

Pathway: purine nucleoside salvage (purine metabolism) in Brevibacterium ravenspurgense.
